Clusters of the STRING functional association network
Organism: Sorghum bicolor
Each line gives the genes, then the name.

A0A194YNG1, C5WTE9_SORBI, C5XXA0_SORBI, C5YHP2_SORBI, C5Z7G1_SORBI -> Mixed, incl. Outer envelope pore protein 37-like, and ProlycopenC2 and GRAM domain-containing protein At1g03370/At5g50170-like
A0A194YQK3, A0A1B6PG59, A0A1B6QFR9, A0A1W0VX33, A0A1Z5SBJ6, C5X3Y8_SORBI, C5X9G6_SORBI, C5XBE7_SORBI, C5XJS4_SORBI, C5XN35_SORBI, C5Y629_SORBI -> Mostly uncharacterized, incl. Regulation of body fluid levels, and Protein PHYTOCHROME KINASE SUBSTRATE
A0A1B6PG59, A0A1B6QFR9, A0A1Z5SBJ6, C5X3Y8_SORBI, C5XBE7_SORBI, C5Y629_SORBI -> Mixed, incl. Regulation of body fluid levels, and Lysine-acetylated histone binding
A0A194YQK3, A0A1W0VX33, C5X9G6_SORBI, C5XJS4_SORBI, C5XN35_SORBI -> Mixed, incl. Protein PHYTOCHROME KINASE SUBSTRATE, and Sigma factor binding protein 1/2
A0A1B6P9P3, A0A1B6PAS4, A0A1B6PB13, A0A1B6PC26, A0A1B6Q5Q5, A0A1B6Q889, A0A1B6QB40, A0A1B6QHP9, A0A1B6QJM4, A0A1B6QJN0, A0A1B6QK47, A0A1B6QQQ1, A0A1W0W3T9, A0A1Z5RBY7, A0A1Z5RC27, A0A1Z5RGM1, A0A1Z5RJA9, A0A1Z5RK81, A0A1Z5RPD7, A0A1Z5S6G5, C5WQP6_SORBI, C5WTJ4_SORBI, C5WXJ5_SORBI, C5WZZ3_SORBI, C5X0L7_SORBI, C5X1D7_SORBI, C5X6S0_SORBI, C5XBP1_SORBI, C5XSL9_SORBI, C5XSZ8_SORBI, C5XWE2_SORBI, C5XX56_SORBI, C5Y522_SORBI, C5Y523_SORBI, C5Y525_SORBI, C5YE64_SORBI, C5YK76_SORBI, C5YPK5_SORBI, C5YRX9_SORBI, C5Z1H9_SORBI, C5Z202_SORBI, C5Z853_SORBI, C5Z8Y0_SORBI -> Mixed, incl. Methyl-CpG-binding domain-containing protein 13-like, and Protein BPS1, chloroplastic
A0A1B6P9P3, A0A1B6PB13, A0A1B6PC26, A0A1B6Q5Q5, A0A1B6Q889, A0A1B6QB40, A0A1B6QHP9, A0A1B6QJM4, A0A1B6QJN0, A0A1B6QQQ1, A0A1W0W3T9, A0A1Z5RC27, A0A1Z5S6G5, C5WQP6_SORBI, C5WXJ5_SORBI, C5WZZ3_SORBI, C5X0L7_SORBI, C5X1D7_SORBI, C5X6S0_SORBI, C5XBP1_SORBI, C5XSL9_SORBI, C5XX56_SORBI, C5Y522_SORBI, C5Y523_SORBI, C5Y525_SORBI, C5YE64_SORBI, C5YK76_SORBI, C5YPK5_SORBI, C5YRX9_SORBI, C5Z1H9_SORBI, C5Z853_SORBI, C5Z8Y0_SORBI -> Mixed, incl. Methyl-CpG-binding domain-containing protein 13-like, and WPP domain-associated protein
A0A1B6P9P3, A0A1B6Q5Q5, A0A1B6Q889, A0A1B6QJM4, A0A1B6QJN0, A0A1B6QQQ1, A0A1W0W3T9, A0A1Z5RC27, A0A1Z5S6G5, C5WQP6_SORBI, C5WZZ3_SORBI, C5X1D7_SORBI, C5XBP1_SORBI, C5XX56_SORBI, C5Y522_SORBI, C5Y523_SORBI, C5Y525_SORBI, C5YE64_SORBI, C5YK76_SORBI, C5YRX9_SORBI, C5Z8Y0_SORBI -> Mixed, incl. Methyl-CpG-binding domain-containing protein 13-like, and Domain of unknown function DUF4005
A0A1B6P9P3, A0A1B6Q5Q5, A0A1B6QJM4, A0A1Z5RC27, C5WQP6_SORBI, C5X1D7_SORBI, C5XBP1_SORBI, C5XX56_SORBI, C5Y525_SORBI, C5YK76_SORBI, C5YRX9_SORBI, C5Z8Y0_SORBI -> Mixed, incl. Methyl-CpG-binding domain-containing protein 13-like, and Domain of unknown function DUF4005
A0A1B6P9P3, C5XBP1_SORBI, C5XX56_SORBI, C5YK76_SORBI, C5YRX9_SORBI -> Mixed, incl. WPP domain-associated protein, and Putative transcription factor GTE, bromodomain
A0A1B6Q889, A0A1B6QJN0, A0A1B6QQQ1, C5Y522_SORBI, C5Y523_SORBI -> Mixed, incl. Methyl-CpG-binding domain-containing protein 13-like, and Protein BPS1, chloroplastic
A0A1B6PB13, A0A1B6QHP9, C5WXJ5_SORBI, C5X0L7_SORBI, C5X6S0_SORBI, C5Z1H9_SORBI, C5Z853_SORBI -> Mixed, incl. Protein LONGIFOLIA 1/2, and WPP domain-associated protein
A0A1B6PAS4, A0A1B6QK47, A0A1Z5RBY7, A0A1Z5RGM1, A0A1Z5RJA9, A0A1Z5RK81, A0A1Z5RPD7, C5WTJ4_SORBI, C5XSZ8_SORBI, C5XWE2_SORBI, C5Z202_SORBI -> Mixed, incl. PORR family, and Protein BPS1, chloroplastic
A0A1B6PAS4, A0A1B6QK47, A0A1Z5RK81, A0A1Z5RPD7, C5XWE2_SORBI, C5Z202_SORBI -> Mixed, incl. PORR family, and Methyltransferase domain
A0A1Z5RBY7, A0A1Z5RGM1, A0A1Z5RJA9, C5WTJ4_SORBI, C5XSZ8_SORBI -> Mixed, incl. Jacalin-like lectin domain, plant, and Transport of nucleotide sugars
A0A194YNQ3, A0A1B6PQ18, A0A1B6PRF3, A0A1B6Q736, A0A1W0W5F8, A0A1Z5R495, A0A1Z5R9B7, A0A1Z5RB84, A0A1Z5RCN9, A0A1Z5SAV2, C5WNY9_SORBI, C5Y1E6_SORBI, C5YG42_SORBI -> Mixed, incl. SOB-five-Like (SOFL) family, and Uncharacterized protein At4g06598-like
A0A1B6PQ18, A0A1B6PRF3, A0A1B6Q736, A0A1Z5R495, A0A1Z5R9B7, C5WNY9_SORBI -> Mixed, incl. Uncharacterized protein At4g06598-like, and The fantastic four family
A0A1B6QBH9, A0A1B6QED8, A0A1W0W7H2, C5XW87_SORBI, C5Y632_SORBI, C5Z753_SORBI -> Mitochondrial transcription initiation
A0A194YIJ4, A0A1B6P7S6, A0A1B6PB64, A0A1B6PK80, A0A1B6PLS3, A0A1B6Q894, A0A1B6Q8N9, A0A1W0VT30, A0A1W0VZ95, A0A1W0W059, A0A1W0W0J4, A0A1Z5R184, A0A1Z5R3V1, A0A1Z5RQM2, C5WQC5_SORBI, C5WRI4_SORBI, C5WZW2_SORBI, C5X025_SORBI, C5XJG3_SORBI, C5XLU2_SORBI, C5XN62_SORBI, C5XW08_SORBI, C5XWL0_SORBI, C5XZP5_SORBI, C5XZY3_SORBI, C5Y7H1_SORBI, C5Z0S3_SORBI, C5Z516_SORBI -> Mostly uncharacterized, incl. Transcription factor SAC51-like, and Protein NLP
A0A194YIJ4, A0A1B6PB64, A0A1B6Q8N9, A0A1W0VT30, A0A1W0VZ95, A0A1W0W059, A0A1W0W0J4, A0A1Z5R184, A0A1Z5R3V1, A0A1Z5RQM2, C5WRI4_SORBI, C5WZW2_SORBI, C5X025_SORBI, C5XJG3_SORBI, C5XLU2_SORBI, C5XN62_SORBI, C5XW08_SORBI, C5XWL0_SORBI, C5XZY3_SORBI, C5Z516_SORBI -> Mixed, incl. Transcription factor SAC51-like, and Polyketide cyclase / dehydrase and lipid transport
A0A1B6PB64, A0A1W0VT30, A0A1W0VZ95, A0A1W0W059, A0A1W0W0J4, A0A1Z5R3V1, A0A1Z5RQM2, C5WZW2_SORBI, C5X025_SORBI, C5XN62_SORBI, C5XW08_SORBI, C5XWL0_SORBI, C5XZY3_SORBI, C5Z516_SORBI -> Mixed, incl. Transcription factor SAC51-like, and Uncharacterized protein At1g76660-like
A0A1W0VT30, A0A1W0W059, A0A1W0W0J4, A0A1Z5R3V1, A0A1Z5RQM2, C5WZW2_SORBI, C5Z516_SORBI -> Mixed, incl. Transcription factor SAC51-like, and Protein NLP, PB1 domain
A0A1B6PB64, A0A1W0VZ95, C5X025_SORBI, C5XN62_SORBI, C5XW08_SORBI, C5XWL0_SORBI, C5XZY3_SORBI -> Mixed, incl. Uncharacterized protein At1g76660-like, and Receptor-like protein kinase FERONIA-like
A0A1B6PK80, A0A1B6PLS3, A0A1B6Q894, C5XZP5_SORBI, C5Y7H1_SORBI, C5Z0S3_SORBI -> Mixed, incl. Negative regulation of endocytosis, and Protein NLP
SORBI_3K041900, A0A194YR45, A0A1B6P708, A0A1B6P7F6, A0A1B6PIM2, A0A1B6PIZ0, A0A1B6PNL2, A0A1B6QDB3, A0A1B6QIQ7, A0A1B6QQE6, SORBI_3K013200, A0A1W0VSQ8, A0A1W0W7Z7, A0A1Z5R3D4, A0A1Z5RE61, A0A1Z5RPT8, A0A1Z5S3T7, A0A1Z5SAZ0, C5WLZ4_SORBI, C5WQ03_SORBI, C5WQS3_SORBI, C5WRC3_SORBI, C5WS34_SORBI, C5WTS8_SORBI, C5WUF7_SORBI, C5X161_SORBI, C5X1P1_SORBI, C5X1Q5_SORBI, C5X2C2_SORBI, C5X4Q4_SORBI, C5X5M1_SORBI, C5XG71_SORBI, C5XGH6_SORBI, C5XHY4_SORBI, C5XPF2_SORBI, C5XPT8_SORBI, C5XSS7_SORBI, C5Y0B2_SORBI, C5Y0C1_SORBI, C5Y1A2_SORBI, C5Y2T2_SORBI, C5Y3K3_SORBI, C5YA57_SORBI, C5YAE3_SORBI, C5YG71_SORBI, C5YYS7_SORBI, C5Z093_SORBI, C5Z148_SORBI, C5Z2U9_SORBI -> Mostly uncharacterized, incl. Domain of unknown function DUF4005, and SBP domain
SORBI_3K041900, A0A1B6P708, A0A1B6P7F6, A0A1B6PIZ0, A0A1B6PNL2, A0A1B6QQE6, A0A1Z5RPT8, A0A1Z5S3T7, A0A1Z5SAZ0, C5WLZ4_SORBI, C5WQ03_SORBI, C5WQS3_SORBI, C5WRC3_SORBI, C5WS34_SORBI, C5WTS8_SORBI, C5WUF7_SORBI, C5X161_SORBI, C5X5M1_SORBI, C5XG71_SORBI, C5XHY4_SORBI, C5XPF2_SORBI, C5XPT8_SORBI, C5XSS7_SORBI, C5Y0C1_SORBI, C5Y1A2_SORBI, C5YG71_SORBI, C5YYS7_SORBI, C5Z093_SORBI, C5Z148_SORBI -> Mostly uncharacterized, incl. Domain of unknown function DUF4005, and Uncharacterized GPI-anchored protein At1g61900-lke
SORBI_3K041900, A0A1B6PNL2, A0A1B6QQE6, A0A1Z5RPT8, A0A1Z5S3T7, C5WLZ4_SORBI, C5WQ03_SORBI, C5WQS3_SORBI, C5WRC3_SORBI, C5WS34_SORBI, C5WTS8_SORBI, C5X161_SORBI, C5XG71_SORBI, C5XHY4_SORBI, C5XPF2_SORBI, C5XPT8_SORBI, C5XSS7_SORBI, C5Y0C1_SORBI, C5YG71_SORBI, C5YYS7_SORBI, C5Z148_SORBI -> Mostly uncharacterized, incl. Domain of unknown function DUF4005, and Mediator of RNA polymerase II transcription subunit 33A/B
A0A1B6PNL2, A0A1Z5S3T7, C5WLZ4_SORBI, C5WQ03_SORBI, C5WQS3_SORBI, C5WTS8_SORBI, C5XG71_SORBI, C5XHY4_SORBI, C5XPT8_SORBI, C5XSS7_SORBI, C5Y0C1_SORBI, C5YG71_SORBI, C5YYS7_SORBI -> Mostly uncharacterized, incl. Ceramidase activity, and Syntaxin 6, N-terminal
C5WQ03_SORBI, C5WQS3_SORBI, C5XPT8_SORBI, C5Y0C1_SORBI, C5YG71_SORBI -> Mixed, incl. Ceramidase activity, and Myosin-binding protein
SORBI_3K041900, A0A1B6QQE6, C5WS34_SORBI, C5X161_SORBI, C5XPF2_SORBI, C5Z148_SORBI -> Mixed, incl. Mediator of RNA polymerase II transcription subunit 33A/B, and Domain of unknown function DUF4005
A0A1B6P708, A0A1B6P7F6, A0A1B6PIZ0, A0A1Z5SAZ0, C5WUF7_SORBI, C5X5M1_SORBI -> Mixed, incl. Uncharacterized GPI-anchored protein At1g61900-lke, and IPT domain
A0A194YR45, A0A1B6PIM2, A0A1B6QDB3, A0A1B6QIQ7, SORBI_3K013200, A0A1W0W7Z7, A0A1Z5R3D4, C5X1P1_SORBI, C5X1Q5_SORBI, C5X2C2_SORBI, C5X4Q4_SORBI, C5XGH6_SORBI, C5Y2T2_SORBI, C5YA57_SORBI, C5YAE3_SORBI, C5Z2U9_SORBI -> Mostly uncharacterized, incl. AtC3H46-like, RNA recognition motif, and EF hand
A0A1B6QIQ7, SORBI_3K013200, A0A1W0W7Z7, A0A1Z5R3D4, C5X1P1_SORBI, C5X1Q5_SORBI, C5X2C2_SORBI, C5X4Q4_SORBI, C5YA57_SORBI, C5YAE3_SORBI, C5Z2U9_SORBI -> Mixed, incl. AtC3H46-like, RNA recognition motif, and EF hand
A0A1B6QIQ7, SORBI_3K013200, C5X1Q5_SORBI, C5X4Q4_SORBI, C5YA57_SORBI -> Mixed, incl. Homeobox-DDT domain protein RLT1/2, and SBP domain
A0A1B6P6J4, A0A1W0VVJ0, C5YAB7_SORBI, C5YZZ0_SORBI, C5Z198_SORBI -> Mixed, incl. Protein EMBRYONIC FLOWER 1
A0A1B6P903, A0A1Z5S424, C5WVI3_SORBI, C5XAM9_SORBI, C5XCU3_SORBI, C5Z888_SORBI -> Mixed, incl. Armadillo/beta-catenin-like repeat, and Mitochondrial termination factor repeats
A0A1B6QQE9, A0A1Z5S6S5, C5X6V9_SORBI, C5XGI6_SORBI, C5YAE1_SORBI -> Plant specific mitochondrial import receptor subunit TOM20, and La-type HTH domain
A0A194YSX8, A0A1B6P933, A0A1B6Q5I7, C5YEH4_SORBI, C5YH85_SORBI -> Domain of unknown function DUF3444, and Apoptotic protease-activating factors, helical domain
A0A194YJB8, A0A194YJL0, A0A194YLY1, A0A1B6PIM1, A0A1B6PIM7, A0A1B6PQA4, A0A1B6PQA9, A0A1B6PQB5, A0A1B6Q4P7, A0A1B6Q5F4, A0A1B6Q7A3, A0A1B6QD27, A0A1B6QF04, A0A1B6QLL8, A0A1W0VS55, A0A1W0VTV9, A0A1W0VVZ2, A0A1W0W1D9, A0A1W0W2W1, A0A1W0W3P6, A0A1Z5R192, A0A1Z5R405, A0A1Z5RAL4, A0A1Z5RFF1, A0A1Z5RK39, A0A1Z5RQE7, C5WV91_SORBI, C5WWF5_SORBI, C5X197_SORBI, C5X6M8_SORBI, C5X962_SORBI, C5XEK9_SORBI, C5XJ56_SORBI, C5XL77_SORBI, C5XLS4_SORBI, C5XM19_SORBI, C5XMQ6_SORBI, C5XR12_SORBI, C5XU18_SORBI, C5XUF1_SORBI, C5XV60_SORBI, C5Y7T4_SORBI, C5YD46_SORBI, C5YKX5_SORBI, C5YNY2_SORBI, C5YPQ2_SORBI, C5YTF2_SORBI, C5YZK0_SORBI, C5Z1F1_SORBI, C5Z596_SORBI, C5Z598_SORBI, Sb0011s012840 -> Mixed, incl. Transferase family, and Defense response to Gram-negative bacterium
A0A194YJB8, A0A194YJL0, A0A194YLY1, A0A1B6PIM1, A0A1B6PIM7, A0A1B6PQA4, A0A1B6PQA9, A0A1B6Q4P7, A0A1B6Q5F4, A0A1B6Q7A3, A0A1B6QD27, A0A1B6QF04, A0A1B6QLL8, A0A1W0VS55, A0A1W0VTV9, A0A1W0VVZ2, A0A1W0W1D9, A0A1W0W2W1, A0A1W0W3P6, A0A1Z5R192, A0A1Z5R405, A0A1Z5RAL4, A0A1Z5RFF1, A0A1Z5RQE7, C5WV91_SORBI, C5WWF5_SORBI, C5X197_SORBI, C5X6M8_SORBI, C5X962_SORBI, C5XEK9_SORBI, C5XJ56_SORBI, C5XL77_SORBI, C5XLS4_SORBI, C5XM19_SORBI, C5XMQ6_SORBI, C5XR12_SORBI, C5XU18_SORBI, C5XUF1_SORBI, C5Y7T4_SORBI, C5YD46_SORBI, C5YKX5_SORBI, C5YTF2_SORBI, C5YZK0_SORBI, C5Z1F1_SORBI, C5Z596_SORBI, C5Z598_SORBI, Sb0011s012840 -> Mixed, incl. Transferase family, and Defense response to Gram-negative bacterium
A0A194YJB8, A0A194YJL0, A0A194YLY1, A0A1B6PIM1, A0A1B6PQA4, A0A1B6PQA9, A0A1B6Q7A3, A0A1B6QF04, A0A1W0VS55, A0A1W0VTV9, A0A1W0VVZ2, A0A1W0W2W1, A0A1W0W3P6, A0A1Z5RAL4, A0A1Z5RFF1, A0A1Z5RQE7, C5WV91_SORBI, C5WWF5_SORBI, C5X197_SORBI, C5X962_SORBI, C5XJ56_SORBI, C5XM19_SORBI, C5XMQ6_SORBI, C5XR12_SORBI, C5XU18_SORBI, C5XUF1_SORBI, C5YD46_SORBI, C5YKX5_SORBI, C5Z1F1_SORBI, C5Z596_SORBI, Sb0011s012840 -> Mixed, incl. Transferase family, and Defense response to Gram-negative bacterium
